AMP biosynthesis via de novo pathway in Vreelandella aquamarina

Class: Purine metabolism. Proteins placed by automatic annotation (unreviewed entries).

Sub-pathway: AMP from IMP
Step 1 of 2: adenylosuccinate synthase (EC 6.3.4.4). Genes: purA (HMEPL2_09540, A0A0D7UYM3)
  IMP + L-aspartate + GTP = N(6)-(1,2-dicarboxyethyl)-AMP + GDP + phosphate + 2 H(+) [RHEA:15753]
Step 2 of 2: adenylosuccinate lyase (EC 4.3.2.2). Genes: HMEPL2_36470 (A0A6F8XHL1)
  N(6)-(1,2-dicarboxyethyl)-AMP = fumarate + AMP [RHEA:16853]
  (2S)-2-[5-amino-1-(5-phospho-beta-D-ribosyl)imidazole-4-carboxamido]succinate = 5-amino-1-(5-phospho-beta-D-ribosyl)imidazole-4-carboxamide + fumarate [RHEA:23920]
